Organism: Bos taurus

Receptors in cell-cell communication lists:
1. FAT4: listed by ConnectomeDB2025; inferred from the human pair; PMID 28826487

Ligand: DCHS1